Organism: Oropetium thomaeum
Source: MapMan bin assignment (PLAZA 5.0)

Genes assigned to this bin (1):
- Ot_Chr3_g10055

MapMan bin: Carbohydrate metabolism > nucleotide sugar biosynthesis > UDP-D-xylose biosynthesis > UDP-D-apiose / UPD-D-xylose synthetase
Identifier: 3.13.5.2
Parent bin: Carbohydrate metabolism > nucleotide sugar biosynthesis > UDP-D-xylose biosynthesis
